Organism: Acer truncatum
Source: MapMan bin assignment (PLAZA 5.0)

Genes assigned to this bin (5):
Atru.chr1.667 Atru.chr1.672 Atru.chr13.514 Atru.chr8.2602 Atru.chr9.1642

MapMan bin: Protein modification > phosphorylation > AGC protein kinase superfamily > protein kinase (MAST)
Identifier: 18.4.6.1
Parent bin: Protein modification > phosphorylation > AGC protein kinase superfamily
